L-proline biosynthesis in Propioniciclava flava

Class: Amino-acid biosynthesis. Proteins placed by automatic annotation (unreviewed entries).

Sub-pathway: L-glutamate 5-semialdehyde from L-glutamate
Step 1 of 2: glutamate 5-kinase (EC 2.7.2.11). Genes: proB (C1706_08350, A0A4V1Q7B9)
  L-glutamate + ATP = L-glutamyl 5-phosphate + ADP [RHEA:14877]
Step 2 of 2: glutamate-5-semialdehyde dehydrogenase (EC 1.2.1.41). Genes: proA (C1706_08355, A0A4Q2EFQ9)
  L-glutamate 5-semialdehyde + phosphate + NADP(+) = L-glutamyl 5-phosphate + NADPH + H(+) [RHEA:19541]

Sub-pathway: L-proline from L-glutamate 5-semialdehyde
Step 1 of 1: pyrroline-5-carboxylate reductase (EC 1.5.1.2). Genes: proC (C1706_03220, A0A4V1Q7K5)
  L-proline + NADP(+) = (S)-1-pyrroline-5-carboxylate + NADPH + 2 H(+) [RHEA:14109]
  L-proline + NAD(+) = (S)-1-pyrroline-5-carboxylate + NADH + 2 H(+) [RHEA:14105]
